Clusters of the STRING functional association network
Organism: Sorghum bicolor
Each line gives the genes, then the name.

A0A1B6PTP5, A0A1B6QD26, A0A1Z5RGC8, C5X4Y5_SORBI, C5Y406_SORBI -> Pollen allergen/Uncharacterized protein Os, and Regulation of signaling receptor activity
SORBI_3K043400, A0A194YLP4, A0A194YM75, A0A194YRT0, A0A194YT12, A0A1B6PKJ4, A0A1B6PL31, A0A1B6PQR2, A0A1B6Q0Q8, A0A1B6Q1N8, A0A1B6Q2M1, A0A1B6Q2T7, A0A1B6Q2X0, A0A1B6Q3J7, A0A1B6Q6D6, A0A1B6QA33, A0A1B6QAM8, A0A1B6QH35, A0A1W0VRH5, A0A1W0VZI7, A0A1W0W3E5, A0A1Z5RN17, C5WLX3_SORBI, C5WN47_SORBI, C5WSR6_SORBI, C5WV26_SORBI, C5X277_SORBI, C5X787_SORBI, C5X8G2_SORBI, C5XEL1_SORBI, C5XET1_SORBI, C5XJT8_SORBI, C5XM77_SORBI, C5XQV7_SORBI, C5XRG2_SORBI, C5XYW9_SORBI, C5XZ63_SORBI, C5Y8P0_SORBI, C5YKL4_SORBI, C5YLK5_SORBI, C5YS30_SORBI, C5YWX4_SORBI, C5Z0K4_SORBI, C5Z0K5_SORBI, C5Z0S1_SORBI, C5Z4V3_SORBI -> Endoplasmic reticulum lumen, and Glycoside hydrolase family 31
A0A1B6PLY5, A0A1B6PP42, A0A1B6PPX3, A0A1B6Q621, A0A1B6Q6M8, A0A1B6QAY0, A0A1B6QC89, A0A1B6QCB5, A0A1B6QIN3, A0A1B6QQJ9, A0A1W0VRH9, A0A1W0VS38, A0A1W0VSG8, A0A1W0VTQ8, A0A1W0W0K9, A0A1Z5R944, A0A1Z5RDJ6, A0A1Z5REH9, A0A1Z5RFM0, A0A1Z5RH48, A0A1Z5RI14, A0A1Z5RLK1, A0A1Z5RLZ6, A0A1Z5RMH1, A0A1Z5S8N8, C5WNY7_SORBI, C5WVH8_SORBI, C5WW76_SORBI, C5X075_SORBI, C5X0I8_SORBI, C5X5G5_SORBI, C5X5G7_SORBI, C5X961_SORBI, C5X9B9_SORBI, C5X9C1_SORBI, C5X9X2_SORBI, C5XCM4_SORBI, C5XDS8_SORBI, C5XHI6_SORBI, C5XJ55_SORBI, C5XMJ1_SORBI, C5XMU1_SORBI, C5XMU3_SORBI, C5XXY4_SORBI, C5XY65_SORBI, C5Y6P7_SORBI, C5YCH0_SORBI, C5YCP8_SORBI, C5YQX1_SORBI, C5YUI3_SORBI, C5Z099_SORBI, C5Z178_SORBI, C5Z1F4_SORBI, C5Z5V5_SORBI, C5Z6G3_SORBI, S126P21.12, 170F8.19 -> UDP-glycosyltransferase family, conserved site
A0A1B6PLY5, A0A1B6PP42, A0A1B6Q621, A0A1B6Q6M8, A0A1B6QAY0, A0A1B6QC89, A0A1B6QIN3, A0A1B6QQJ9, A0A1W0VRH9, A0A1W0VSG8, A0A1W0VTQ8, A0A1W0W0K9, A0A1Z5R944, A0A1Z5RDJ6, A0A1Z5RFM0, A0A1Z5RH48, A0A1Z5RI14, A0A1Z5RLK1, A0A1Z5RMH1, A0A1Z5S8N8, C5WVH8_SORBI, C5WW76_SORBI, C5X075_SORBI, C5X0I8_SORBI, C5X5G5_SORBI, C5X5G7_SORBI, C5X961_SORBI, C5X9B9_SORBI, C5X9C1_SORBI, C5XCM4_SORBI, C5XDS8_SORBI, C5XJ55_SORBI, C5XMJ1_SORBI, C5XMU1_SORBI, C5XMU3_SORBI, C5XXY4_SORBI, C5Y6P7_SORBI, C5YCH0_SORBI, C5YCP8_SORBI, C5Z099_SORBI, C5Z178_SORBI, C5Z1F4_SORBI, C5Z6G3_SORBI, S126P21.12, 170F8.19 -> UDP-glycosyltransferase family, conserved site
A0A1B6PLY5, A0A1B6PP42, A0A1B6Q621, A0A1B6Q6M8, A0A1B6QAY0, A0A1B6QC89, A0A1B6QIN3, A0A1B6QQJ9, A0A1W0VSG8, A0A1W0VTQ8, A0A1Z5RFM0, A0A1Z5RI14, A0A1Z5RLK1, A0A1Z5RMH1, A0A1Z5S8N8, C5WVH8_SORBI, C5WW76_SORBI, C5X075_SORBI, C5X0I8_SORBI, C5X5G5_SORBI, C5X5G7_SORBI, C5X961_SORBI, C5X9B9_SORBI, C5XCM4_SORBI, C5XDS8_SORBI, C5XJ55_SORBI, C5XMU3_SORBI, C5XXY4_SORBI, C5YCH0_SORBI, C5Z099_SORBI, C5Z178_SORBI, C5Z1F4_SORBI, S126P21.12, 170F8.19 -> UDP-glycosyltransferase family, conserved site
A0A1B6PLY5, A0A1B6PP42, A0A1B6Q621, A0A1B6Q6M8, A0A1B6QC89, A0A1B6QIN3, A0A1B6QQJ9, A0A1W0VTQ8, A0A1Z5RI14, A0A1Z5RLK1, A0A1Z5RMH1, A0A1Z5S8N8, C5WVH8_SORBI, C5X0I8_SORBI, C5X961_SORBI, C5X9B9_SORBI, C5XDS8_SORBI, C5XJ55_SORBI, C5XMU3_SORBI, C5YCH0_SORBI, C5Z099_SORBI, C5Z1F4_SORBI -> UDP-glycosyltransferase family, conserved site
A0A1B6PP42, A0A1B6QC89, A0A1B6QIN3, A0A1W0VTQ8, C5WVH8_SORBI, C5X961_SORBI, C5XJ55_SORBI, C5XMU3_SORBI, C5YCH0_SORBI, C5Z099_SORBI, C5Z1F4_SORBI -> UDP-glycosyltransferase family, conserved site
A0A1B6QC89, A0A1B6QIN3, C5WVH8_SORBI, C5XJ55_SORBI, C5YCH0_SORBI, C5Z099_SORBI -> Glycosyl transferase 4-like domain, and UDP-glycosyltransferase family, conserved site
SORBI_3K043400, A0A194YLP4, A0A194YM75, A0A194YRT0, A0A1B6PKJ4, A0A1B6PL31, A0A1B6PQR2, A0A1B6Q0Q8, A0A1B6Q1N8, A0A1B6Q2M1, A0A1B6Q3J7, A0A1B6Q6D6, A0A1B6QA33, A0A1B6QH35, A0A1W0VRH5, A0A1Z5RN17, C5WLX3_SORBI, C5WN47_SORBI, C5WV26_SORBI, C5X277_SORBI, C5X787_SORBI, C5X8G2_SORBI, C5XEL1_SORBI, C5XET1_SORBI, C5XJT8_SORBI, C5XM77_SORBI, C5XRG2_SORBI, C5XYW9_SORBI, C5XZ63_SORBI, C5Y8P0_SORBI, C5YKL4_SORBI, C5YLK5_SORBI, C5YS30_SORBI, C5YWX4_SORBI, C5Z0K4_SORBI, C5Z0K5_SORBI, C5Z0S1_SORBI, C5Z4V3_SORBI -> Endoplasmic reticulum lumen, and Protein disulfide isomerase activity
A0A1B6PLY5, A0A1B6Q621, A0A1B6Q6M8, A0A1B6QQJ9, A0A1Z5RI14, A0A1Z5RLK1, A0A1Z5RMH1, A0A1Z5S8N8, C5X0I8_SORBI, C5X9B9_SORBI, C5XDS8_SORBI -> UDP-glucoronosyl and UDP-glucosyl transferase
A0A1B6Q6M8, A0A1Z5RI14, A0A1Z5RLK1, A0A1Z5S8N8, C5X9B9_SORBI, C5XDS8_SORBI -> UDP-glucoronosyl and UDP-glucosyl transferase
A0A194YLP4, A0A194YM75, A0A194YRT0, A0A1B6PKJ4, A0A1B6PL31, A0A1B6PQR2, A0A1B6Q0Q8, A0A1B6Q1N8, A0A1B6Q2M1, A0A1B6QA33, A0A1B6QH35, A0A1W0VRH5, A0A1Z5RN17, C5WLX3_SORBI, C5WN47_SORBI, C5WV26_SORBI, C5X277_SORBI, C5X787_SORBI, C5X8G2_SORBI, C5XEL1_SORBI, C5XET1_SORBI, C5XJT8_SORBI, C5XM77_SORBI, C5XRG2_SORBI, C5Y8P0_SORBI, C5YS30_SORBI, C5YWX4_SORBI, C5Z0K4_SORBI, C5Z0S1_SORBI, C5Z4V3_SORBI -> Endoplasmic reticulum lumen, and ERO1-like superfamily
A0A1B6PLY5, A0A1B6Q621, A0A1B6QQJ9, A0A1Z5RMH1, C5X0I8_SORBI -> UDP-glycosyltransferase family, conserved site
A0A1B6QAY0, A0A1W0VSG8, A0A1Z5RFM0, C5WW76_SORBI, C5X075_SORBI, C5X5G5_SORBI, C5X5G7_SORBI, C5XCM4_SORBI, C5XXY4_SORBI, C5Z178_SORBI, S126P21.12, 170F8.19 -> Quercetin 7-O-glucosyltransferase activity, and UDP-glycosyltransferase family, conserved site
A0A1B6QAY0, A0A1W0VSG8, A0A1Z5RFM0, C5XXY4_SORBI, C5Z178_SORBI -> Quercetin 7-O-glucosyltransferase activity, and Zeatin biosynthesis
A0A194YLP4, A0A194YM75, A0A194YRT0, A0A1B6PKJ4, A0A1B6PL31, A0A1B6PQR2, A0A1B6Q0Q8, A0A1B6QA33, C5WN47_SORBI, C5X787_SORBI, C5X8G2_SORBI, C5XEL1_SORBI, C5XET1_SORBI, C5XM77_SORBI, C5Y8P0_SORBI, C5YS30_SORBI, C5YWX4_SORBI, C5Z0S1_SORBI -> Endoplasmic reticulum chaperone complex, and Calreticulin family
A0A1W0VRH9, A0A1W0W0K9, A0A1Z5R944, A0A1Z5RDJ6, A0A1Z5RH48, C5X9C1_SORBI, C5XMJ1_SORBI, C5XMU1_SORBI, C5Y6P7_SORBI, C5YCP8_SORBI, C5Z6G3_SORBI -> Glycosyl transferase 4-like domain, and UDP-glycosyltransferase family, conserved site
A0A1W0VRH9, A0A1W0W0K9, C5XMJ1_SORBI, C5Y6P7_SORBI, C5YCP8_SORBI, C5Z6G3_SORBI -> Glycosyl transferase 4-like domain, and UDP-glycosyltransferase family, conserved site
A0A1Z5R944, A0A1Z5RDJ6, A0A1Z5RH48, C5X9C1_SORBI, C5XMU1_SORBI -> UDP-glycosyltransferase family, conserved site
A0A194YLP4, A0A194YRT0, A0A1B6PKJ4, A0A1B6PQR2, C5WN47_SORBI, C5X787_SORBI, C5X8G2_SORBI, C5XEL1_SORBI, C5XM77_SORBI, C5YS30_SORBI, C5YWX4_SORBI, C5Z0S1_SORBI -> Endoplasmic reticulum chaperone complex, and Calreticulin family
A0A1B6PPX3, A0A1B6QCB5, A0A1W0VS38, A0A1Z5REH9, A0A1Z5RLZ6, C5WNY7_SORBI, C5X9X2_SORBI, C5XHI6_SORBI, C5XY65_SORBI, C5YQX1_SORBI, C5YUI3_SORBI, C5Z5V5_SORBI -> Defense response by cell wall thickening, and UDP-glycosyltransferase family, conserved site
A0A1B6QCB5, C5WNY7_SORBI, C5XY65_SORBI, C5YQX1_SORBI, C5YUI3_SORBI -> Defense response by cell wall thickening, and UDP-glucoronosyl and UDP-glucosyl transferase
A0A1B6PPX3, A0A1W0VS38, A0A1Z5REH9, A0A1Z5RLZ6, C5XHI6_SORBI -> Quercetin 7-O-glucosyltransferase activity, and UDP-glucoronosyl and UDP-glucosyl transferase
A0A1B6Q5X3, A0A1B6QDM6, A0A1B6QQJ2, C5WUY0_SORBI, C5WW30_SORBI, C5Z0F0_SORBI -> UDP-glucoronosyl and UDP-glucosyl transferase
A0A1W0VUM9, A0A1Z5S4C2, C5WTM8_SORBI, C5X5G3_SORBI, C5X9X0_SORBI -> UDP-glycosyltransferase family, conserved site
A0A194YLP4, A0A194YRT0, A0A1B6PKJ4, C5XM77_SORBI, C5YWX4_SORBI, C5Z0S1_SORBI -> Endoplasmic reticulum chaperone complex, and Calreticulin family
A0A1B6PL27, A0A1B6Q1D2, A0A1B6QFD2, A0A1B6QHX5, A0A1B6QJC0, A0A1B6QL49, A0A1W0W6L2, C5WUX8_SORBI, C5X4Z0_SORBI, C5X9C0_SORBI, C5XP84_SORBI, C5YMV6_SORBI, 170F8.18 -> UDP-glucoronosyl and UDP-glucosyl transferase
A0A1B6Q1D2, A0A1B6QJC0, A0A1B6QL49, A0A1W0W6L2, C5X4Z0_SORBI, 170F8.18 -> Flavone and flavonol biosynthesis, and UDP-glucoronosyl and UDP-glucosyl transferase
A0A1B6Q1G9, A0A1W0W2V7, A0A1Z5R8P6, C5X1Y8_SORBI, C5YV31_SORBI, C5Z8K9_SORBI -> Quercetin 7-O-glucosyltransferase activity, and Flavonol metabolic process
A0A194YIL6, C5X2H6_SORBI, C5X631_SORBI, C5XR44_SORBI, C5YMW6_SORBI -> Mixed, incl. Flavonol metabolic process, and Xenobiotic catabolic process
A0A1B6PU57, A0A1W0VWM7, A0A1W0VWR8, A0A1W0W7W5, A0A1Z5RCA7, A0A1Z5RED6, A0A1Z5RED8, C5X615_SORBI, C5XNE7_SORBI, C5XUZ6_SORBI, C5YXX6_SORBI, C5Z8C4_SORBI, SB20O07.18, SB20O07.17, SB20O07.16 -> Cis-zeatin O-beta-D-glucosyltransferase activity, and SAM dependent carboxyl methyltransferase
A0A1B6PU57, A0A1W0VWM7, A0A1W0VWR8, A0A1W0W7W5, A0A1Z5RCA7, A0A1Z5RED6, A0A1Z5RED8, C5YXX6_SORBI, SB20O07.17, SB20O07.16 -> Cis-zeatin O-beta-D-glucosyltransferase activity, and SAM dependent carboxyl methyltransferase
A0A1W0VWM7, A0A1W0VWR8, A0A1W0W7W5, C5YXX6_SORBI, SB20O07.17 -> Cis-zeatin O-beta-D-glucosyltransferase activity, and SAM dependent carboxyl methyltransferase
A0A1B6PG81, A0A1W0W6F0, C5WP02_SORBI, C5X1W6_SORBI, C5XDJ5_SORBI, C5XKZ5_SORBI -> Mixed, incl. Tyrosine decarboxylase activity, and Fatty acid desaturase
A0A194YNU9, A0A194YPZ3, A0A1B6P675, A0A1B6QGD9, A0A1B6QNJ9, A0A1W0VTM9, A0A1Z5R272, C5WYU8_SORBI, C5X9X5_SORBI, C5XQX0_SORBI, C5XUM3_SORBI, C5Y4R7_SORBI, C5YDG5_SORBI -> Xenobiotic catabolic process, and MYB-like transcription factor EOBI/EOBII-like, plant
A0A1B6P675, A0A1W0VTM9, C5X9X5_SORBI, C5XQX0_SORBI, C5XUM3_SORBI, C5YDG5_SORBI -> Mixed, incl. Xenobiotic catabolic process, and Cell cycle G2/M phase transition
A0A1B6PGQ8, A0A1B6QE94, C5XCC2_SORBI, C5XH31_SORBI, C5YH18_SORBI, C5YL66_SORBI -> Mixed, incl. Nucleotide-sugar transporter, and RING domain-containing protein NIP1/2-like
C5WNJ2_SORBI, C5WRX2_SORBI, C5X1V9_SORBI, C5YBN5_SORBI, C5YBP2_SORBI, C5YWH1_SORBI -> Cas1p 10 TM acyl transferase domain, and Sialate O-acetylesterase domain
A0A194YK74, A0A194YNA6, A0A1B6P9K8, C5WZB5_SORBI, C5XK86_SORBI, C5YFA3_SORBI, C5YUU2_SORBI -> Pollen allergen Ole e 1 family, and A20-like zinc finger
SORBI_K022800, A0A194YJF9, A0A194YJZ1, A0A194YS07, A0A194YTC8, A0A1B6P8T4, A0A1B6PGD5, A0A1B6PIR7, A0A1B6Q780, A0A1B6Q792, A0A1B6QI72, A0A1W0W0N7, A0A1W0W0S0, A0A1W0W0S6, A0A1Z5RA71, A0A1Z5RDM0, A0A1Z5REC2, A0A1Z5RER3, A0A1Z5RHF2, A0A1Z5RHV3, C5WPK1_SORBI, C5WPY3_SORBI, C5WRN0_SORBI, C5WUY9_SORBI, C5XBX9_SORBI, C5XF28_SORBI, C5XKU2_SORBI, C5XR99_SORBI, C5XSH6_SORBI, C5XUN4_SORBI, C5XV30_SORBI, C5XYX0_SORBI, C5XZW1_SORBI, C5Y8U7_SORBI, C5Y9L2_SORBI, C5YCI8_SORBI, C5YHZ6_SORBI, C5YTX6_SORBI, C5YUY6_SORBI, C5Z0I9_SORBI, C5Z7J2_SORBI, C5Z840_SORBI -> Proton-dependent oligopeptide transporter family
